Regulon: Bradi1g35000 targets
Species: Brachypodium distachyon
Database: PlantRegMap
Method: promoter scan with the factor's binding motif, no further support

Genes with the motif in their promoter (1054):
Bradi0135s00100, Bradi1g00219, Bradi1g00567, Bradi1g00720, Bradi1g01357, Bradi1g01420, Bradi1g01620, Bradi1g01650, Bradi1g01730, Bradi1g01780, Bradi1g02240, Bradi1g02450, Bradi1g02460, Bradi1g02480, Bradi1g02880, Bradi1g03070, Bradi1g03207, Bradi1g03240, Bradi1g03480, Bradi1g03950, Bradi1g03965, Bradi1g04590, Bradi1g04679, Bradi1g04810, Bradi1g05202,
Bradi1g05322, Bradi1g05690, Bradi1g07027, Bradi1g07700, Bradi1g08240, Bradi1g09110, Bradi1g09590, Bradi1g09609, Bradi1g09630, Bradi1g09940, Bradi1g10270, Bradi1g10500, Bradi1g10720, Bradi1g10760, Bradi1g10810, Bradi1g10845, Bradi1g10940, Bradi1g11300, Bradi1g12240, Bradi1g12770, Bradi1g12852, Bradi1g13115, Bradi1g13226, Bradi1g13232, Bradi1g13973,
Bradi1g14270, Bradi1g14422, Bradi1g14835, Bradi1g15560, Bradi1g15590, Bradi1g15640, Bradi1g15805, Bradi1g15891, Bradi1g16500, Bradi1g16830, Bradi1g17020, Bradi1g17070, Bradi1g17250, Bradi1g17450, Bradi1g17460, Bradi1g17910, Bradi1g17940, Bradi1g18595, Bradi1g19080, Bradi1g19300, Bradi1g19360, Bradi1g19441, Bradi1g19599, Bradi1g20320, Bradi1g20330,
Bradi1g20450, Bradi1g20860, Bradi1g21308, Bradi1g21540, Bradi1g21843, Bradi1g22087, Bradi1g22642, Bradi1g23410, Bradi1g23653, Bradi1g23660, Bradi1g23990, Bradi1g24000, Bradi1g24360, Bradi1g24690, Bradi1g24840, Bradi1g25240, Bradi1g25470, Bradi1g26000, Bradi1g27316, Bradi1g27740, Bradi1g27890, Bradi1g28586, Bradi1g28627, Bradi1g28733, Bradi1g28810,
Bradi1g28836, Bradi1g28860, Bradi1g29147, Bradi1g29515, Bradi1g30400, Bradi1g30652, Bradi1g31140, Bradi1g31187, Bradi1g31400, Bradi1g31680, Bradi1g32087, Bradi1g32140, Bradi1g32260, Bradi1g32480, Bradi1g32547, Bradi1g32630, Bradi1g32770, Bradi1g32791, Bradi1g33303, Bradi1g33560, Bradi1g33616, Bradi1g33745, Bradi1g33800, Bradi1g34010, Bradi1g34155,
Bradi1g34920, Bradi1g34930, Bradi1g35270, Bradi1g35285, Bradi1g35497, Bradi1g36038, Bradi1g36090, Bradi1g36110, Bradi1g36516, Bradi1g36711, Bradi1g37311, Bradi1g37530, Bradi1g38275, Bradi1g38350, Bradi1g38705, Bradi1g38837, Bradi1g38928, Bradi1g39213, Bradi1g40290, Bradi1g41361, Bradi1g41651, Bradi1g41808, Bradi1g41840, Bradi1g41871, Bradi1g42312,
Bradi1g42370, Bradi1g42430, Bradi1g42490, Bradi1g42549, Bradi1g42760, Bradi1g42800, Bradi1g42805, Bradi1g42876, Bradi1g43000, Bradi1g43350, Bradi1g43637, Bradi1g43990, Bradi1g44317, Bradi1g45000, Bradi1g45150, Bradi1g45270, Bradi1g45600, Bradi1g45620, Bradi1g45890, Bradi1g46804, Bradi1g47290, Bradi1g47300, Bradi1g47320, Bradi1g47490, Bradi1g47501,
Bradi1g48565, Bradi1g48810, Bradi1g49140, Bradi1g49790, Bradi1g50180, Bradi1g50220, Bradi1g50426, Bradi1g51230, Bradi1g51430, Bradi1g51460, Bradi1g51540, Bradi1g51740, Bradi1g51830, Bradi1g52070, Bradi1g52540, Bradi1g52610, Bradi1g52735, Bradi1g53000, Bradi1g53437, Bradi1g53652, Bradi1g53980, Bradi1g54007, Bradi1g54327, Bradi1g54946, Bradi1g55105,
Bradi1g55710, Bradi1g55830, Bradi1g56240, Bradi1g56264, Bradi1g56530, Bradi1g56770, Bradi1g57310, Bradi1g57552, Bradi1g57780, Bradi1g58572, Bradi1g58606, Bradi1g58711, Bradi1g58849, Bradi1g58864, Bradi1g58950, Bradi1g58953, Bradi1g59120, Bradi1g59408, Bradi1g59510, Bradi1g59520, Bradi1g60420, Bradi1g60560, Bradi1g60620, Bradi1g60800, Bradi1g60882,
Bradi1g61497, Bradi1g61540, Bradi1g61545, Bradi1g61725, Bradi1g62070, Bradi1g63010, Bradi1g63160, Bradi1g63250, Bradi1g63540, Bradi1g63622, Bradi1g63710, Bradi1g64448, Bradi1g64610, Bradi1g64850, Bradi1g65530, Bradi1g66740, Bradi1g69040, Bradi1g69390, Bradi1g69510, Bradi1g69910, Bradi1g70135, Bradi1g70420, Bradi1g70490, Bradi1g70650, Bradi1g70710,
Bradi1g70990, Bradi1g71290, Bradi1g72100, Bradi1g72563, Bradi1g72620, Bradi1g73013, Bradi1g74080, Bradi1g74430, Bradi1g74650, Bradi1g74790, Bradi1g75087, Bradi1g75140, Bradi1g75231, Bradi1g75250, Bradi1g75380, Bradi1g75388, Bradi1g75640, Bradi1g76140, Bradi1g76207, Bradi1g76250, Bradi1g76787, Bradi1g76840, Bradi1g77016, Bradi1g77325, Bradi1g77340,
Bradi1g77910, Bradi1g78070, Bradi1g78640, Bradi2g00423, Bradi2g00660, Bradi2g00690, Bradi2g00760, Bradi2g00767, Bradi2g00803, Bradi2g00824, Bradi2g00881, Bradi2g01473, Bradi2g01749, Bradi2g02176, Bradi2g02206, Bradi2g02870, Bradi2g03135, Bradi2g03357, Bradi2g03657, Bradi2g03687, Bradi2g03960, Bradi2g04110, Bradi2g04170, Bradi2g04247, Bradi2g04280,
Bradi2g04737, Bradi2g04767, Bradi2g04842, Bradi2g05042, Bradi2g05090, Bradi2g05163, Bradi2g05190, Bradi2g05630, Bradi2g06230, Bradi2g06250, Bradi2g06540, Bradi2g06830, Bradi2g06940, Bradi2g06970, Bradi2g07170, Bradi2g07237, Bradi2g07303, Bradi2g08045, Bradi2g08310, Bradi2g08330, Bradi2g08390, Bradi2g08500, Bradi2g08590, Bradi2g09020, Bradi2g09407,
Bradi2g10250, Bradi2g10311, Bradi2g10360, Bradi2g10822, Bradi2g11230, Bradi2g12130, Bradi2g12216, Bradi2g12405, Bradi2g12427, Bradi2g13320, Bradi2g13535, Bradi2g14101, Bradi2g14440, Bradi2g14470, Bradi2g14610, Bradi2g14621, Bradi2g14685, Bradi2g14710, Bradi2g14830, Bradi2g14990, Bradi2g15210, Bradi2g15250, Bradi2g15370, Bradi2g15500, Bradi2g15874,
Bradi2g16223, Bradi2g16627, Bradi2g16710, Bradi2g16740, Bradi2g16877, Bradi2g16950, Bradi2g17100, Bradi2g17162, Bradi2g18330, Bradi2g18410, Bradi2g18930, Bradi2g19695, Bradi2g19895, Bradi2g20110, Bradi2g20183, Bradi2g20250, Bradi2g20260, Bradi2g20280, Bradi2g20612, Bradi2g21170, Bradi2g21290, Bradi2g21380, Bradi2g21400, Bradi2g21728, Bradi2g21924,
Bradi2g22150, Bradi2g22220, Bradi2g22227, Bradi2g23300, Bradi2g23950, Bradi2g24450, Bradi2g24825, Bradi2g24971, Bradi2g25130, Bradi2g25160, Bradi2g25333, Bradi2g25390, Bradi2g25500, Bradi2g26040, Bradi2g26076, Bradi2g26160, Bradi2g26480, Bradi2g26645, Bradi2g26752, Bradi2g26754, Bradi2g26807, Bradi2g26813, Bradi2g26880, Bradi2g27390, Bradi2g27430,
Bradi2g27662, Bradi2g27770, Bradi2g27773, Bradi2g27904, Bradi2g28212, Bradi2g30220, Bradi2g30470, Bradi2g31072, Bradi2g31075, Bradi2g31200, Bradi2g31250, Bradi2g31430, Bradi2g31693, Bradi2g32270, Bradi2g33300, Bradi2g33650, Bradi2g34080, Bradi2g34096, Bradi2g34547, Bradi2g34560, Bradi2g34717, Bradi2g35007, Bradi2g35282, Bradi2g35384, Bradi2g35723,
Bradi2g35740, Bradi2g35900, Bradi2g35940, Bradi2g36277, Bradi2g36687, Bradi2g36760, Bradi2g36770, Bradi2g36789, Bradi2g36801, Bradi2g37320, Bradi2g37631, Bradi2g37881, Bradi2g37911, Bradi2g38330, Bradi2g38413, Bradi2g38547, Bradi2g38810, Bradi2g38981, Bradi2g39240, Bradi2g39435, Bradi2g39740, Bradi2g41100, Bradi2g41335, Bradi2g41710, Bradi2g41957,
Bradi2g41990, Bradi2g42023, Bradi2g42926, Bradi2g43035, Bradi2g43590, Bradi2g43720, Bradi2g43843, Bradi2g44400, Bradi2g44460, Bradi2g44846, Bradi2g45086, Bradi2g45650, Bradi2g45675, Bradi2g45730, Bradi2g45920, Bradi2g46270, Bradi2g46312, Bradi2g46320, Bradi2g46850, Bradi2g47215, Bradi2g47330, Bradi2g47880, Bradi2g47970, Bradi2g48300, Bradi2g48531,
Bradi2g48750, Bradi2g48870, Bradi2g49245, Bradi2g49792, Bradi2g50100, Bradi2g50520, Bradi2g50526, Bradi2g50781, Bradi2g51130, Bradi2g51517, Bradi2g51580, Bradi2g51750, Bradi2g51755, Bradi2g51990, Bradi2g52000, Bradi2g52490, Bradi2g52881, Bradi2g52987, Bradi2g53130, Bradi2g54290, Bradi2g54340, Bradi2g54814, Bradi2g54860, Bradi2g54910, Bradi2g55030,
Bradi2g55040, Bradi2g55090, Bradi2g55930, Bradi2g56480, Bradi2g56706, Bradi2g56710, Bradi2g56927, Bradi2g57340, Bradi2g57697, Bradi2g57944, Bradi2g58030, Bradi2g58180, Bradi2g58480, Bradi2g58940, Bradi2g59850, Bradi2g59937, Bradi2g59964, Bradi2g60090, Bradi2g60256, Bradi2g60557, Bradi2g60780, Bradi2g60904, Bradi2g60926, Bradi2g60940, Bradi2g60970,
Bradi2g61436, Bradi2g61560, Bradi2g61767, Bradi2g62165, Bradi2g62596, Bradi2g62710, Bradi3g00550, Bradi3g00721, Bradi3g00762, Bradi3g00967, Bradi3g01320, Bradi3g01390, Bradi3g01640, Bradi3g01930, Bradi3g02032, Bradi3g02120, Bradi3g02497, Bradi3g02650, Bradi3g02782, Bradi3g03070, Bradi3g03637, Bradi3g03945, Bradi3g04525, Bradi3g04750, Bradi3g04953,
Bradi3g05010, Bradi3g05611, Bradi3g05620, Bradi3g06240, Bradi3g06917, Bradi3g06980, Bradi3g07100, Bradi3g07120, Bradi3g07275, Bradi3g07360, Bradi3g07397, Bradi3g07435, Bradi3g07700, Bradi3g07740, Bradi3g08168, Bradi3g08790, Bradi3g09032, Bradi3g09525, Bradi3g09730, Bradi3g09967, Bradi3g10325, Bradi3g10350, Bradi3g10430, Bradi3g10591, Bradi3g10787,
Bradi3g11145, Bradi3g12566, Bradi3g12940, Bradi3g13275, Bradi3g13790, Bradi3g14035, Bradi3g14590, Bradi3g14610, Bradi3g14685, Bradi3g14710, Bradi3g14840, Bradi3g14950, Bradi3g14960, Bradi3g15020, Bradi3g16091, Bradi3g16655, Bradi3g16758, Bradi3g16850, Bradi3g16880, Bradi3g17130, Bradi3g17193, Bradi3g17208, Bradi3g17270, Bradi3g17324, Bradi3g17503,
Bradi3g17580, Bradi3g17610, Bradi3g18160, Bradi3g18240, Bradi3g18320, Bradi3g18570, Bradi3g18650, Bradi3g18907, Bradi3g18912, Bradi3g18945, Bradi3g19165, Bradi3g20420, Bradi3g20490, Bradi3g20810, Bradi3g21317, Bradi3g21630, Bradi3g21944, Bradi3g22050, Bradi3g22341, Bradi3g22538, Bradi3g22860, Bradi3g22887, Bradi3g23263, Bradi3g24142, Bradi3g25658,
Bradi3g27074, Bradi3g27160, Bradi3g27197, Bradi3g27381, Bradi3g27395, Bradi3g27489, Bradi3g27647, Bradi3g28003, Bradi3g28050, Bradi3g28055, Bradi3g28220, Bradi3g28455, Bradi3g28780, Bradi3g29215, Bradi3g29280, Bradi3g29644, Bradi3g29854, Bradi3g30090, Bradi3g30115, Bradi3g30230, Bradi3g30340, Bradi3g30420, Bradi3g30860, Bradi3g31560, Bradi3g31750,
Bradi3g32043, Bradi3g32297, Bradi3g32427, Bradi3g32490, Bradi3g32497, Bradi3g32910, Bradi3g32950, Bradi3g33100, Bradi3g33390, Bradi3g33416, Bradi3g34120, Bradi3g34235, Bradi3g34240, Bradi3g34280, Bradi3g34355, Bradi3g34610, Bradi3g34780, Bradi3g34820, Bradi3g35240, Bradi3g35517, Bradi3g35560, Bradi3g35680, Bradi3g35920, Bradi3g36770, Bradi3g37130,
Bradi3g37240, Bradi3g37507, Bradi3g37930, Bradi3g38598, Bradi3g38950, Bradi3g39310, Bradi3g39610, Bradi3g40080, Bradi3g40210, Bradi3g40320, Bradi3g40666, Bradi3g40775, Bradi3g40830, Bradi3g40941, Bradi3g40970, Bradi3g41735, Bradi3g41830, Bradi3g42627, Bradi3g42773, Bradi3g42869, Bradi3g42877, Bradi3g42930, Bradi3g43230, Bradi3g43390, Bradi3g43990,
Bradi3g44030, Bradi3g44217, Bradi3g44410, Bradi3g44603, Bradi3g44750, Bradi3g45170, Bradi3g45420, Bradi3g45460, Bradi3g45560, Bradi3g45930, Bradi3g46050, Bradi3g46370, Bradi3g46410, Bradi3g46547, Bradi3g46610, Bradi3g46855, Bradi3g46925, Bradi3g47110, Bradi3g47150, Bradi3g47700, Bradi3g48042, Bradi3g48697, Bradi3g48940, Bradi3g48980, Bradi3g49030,
Bradi3g49133, Bradi3g49230, Bradi3g49440, Bradi3g49560, Bradi3g49830, Bradi3g50397, Bradi3g50508, Bradi3g50625, Bradi3g50630, Bradi3g51670, Bradi3g51740, Bradi3g51810, Bradi3g52006, Bradi3g52080, Bradi3g52160, Bradi3g52220, Bradi3g52230, Bradi3g52580, Bradi3g53095, Bradi3g53183, Bradi3g53310, Bradi3g53390, Bradi3g53601, Bradi3g53810, Bradi3g53837,
Bradi3g53930, Bradi3g53940, Bradi3g54350, Bradi3g54717, Bradi3g54760, Bradi3g54830, Bradi3g55810, Bradi3g55950, Bradi3g56120, Bradi3g56350, Bradi3g56593, Bradi3g56710, Bradi3g57365, Bradi3g57387, Bradi3g57550, Bradi3g58010, Bradi3g58111, Bradi3g58190, Bradi3g58320, Bradi3g59577, Bradi3g59880, Bradi3g60330, Bradi3g60550, Bradi4g00600, Bradi4g00660,
Bradi4g00950, Bradi4g01180, Bradi4g01260, Bradi4g01640, Bradi4g01870, Bradi4g02040, Bradi4g02312, Bradi4g02327, Bradi4g02910, Bradi4g03060, Bradi4g03410, Bradi4g03490, Bradi4g03500, Bradi4g04000, Bradi4g04310, Bradi4g04655, Bradi4g05020, Bradi4g05056, Bradi4g05327, Bradi4g05965, Bradi4g06376, Bradi4g06715, Bradi4g06916, Bradi4g07060, Bradi4g07075,
Bradi4g07510, Bradi4g07534, Bradi4g07560, Bradi4g08010, Bradi4g08187, Bradi4g08830, Bradi4g09250, Bradi4g09648, Bradi4g09869, Bradi4g09990, Bradi4g10141, Bradi4g10231, Bradi4g10310, Bradi4g10356, Bradi4g10373, Bradi4g10951, Bradi4g11087, Bradi4g11347, Bradi4g11367, Bradi4g12080, Bradi4g12590, Bradi4g12804, Bradi4g12818, Bradi4g13213, Bradi4g13219,
Bradi4g13300, Bradi4g13327, Bradi4g13914, Bradi4g14028, Bradi4g14033, Bradi4g15113, Bradi4g15114, Bradi4g16023, Bradi4g16116, Bradi4g16212, Bradi4g16467, Bradi4g16570, Bradi4g16630, Bradi4g16820, Bradi4g16847, Bradi4g16885, Bradi4g17040, Bradi4g17111, Bradi4g17203, Bradi4g17233, Bradi4g17260, Bradi4g17951, Bradi4g18187, Bradi4g18383, Bradi4g18990,
Bradi4g19220, Bradi4g19557, Bradi4g19560, Bradi4g20000, Bradi4g20680, Bradi4g20685, Bradi4g21540, Bradi4g21620, Bradi4g21660, Bradi4g21890, Bradi4g22005, Bradi4g22169, Bradi4g22237, Bradi4g22785, Bradi4g23254, Bradi4g23706, Bradi4g24023, Bradi4g24490, Bradi4g24590, Bradi4g25572, Bradi4g25646, Bradi4g25740, Bradi4g25826, Bradi4g25870, Bradi4g25880,
Bradi4g25930, Bradi4g26007, Bradi4g26106, Bradi4g26546, Bradi4g26970, Bradi4g27310, Bradi4g28340, Bradi4g28415, Bradi4g28970, Bradi4g29021, Bradi4g29087, Bradi4g29150, Bradi4g29190, Bradi4g29230, Bradi4g29260, Bradi4g30070, Bradi4g30140, Bradi4g30490, Bradi4g30550, Bradi4g30753, Bradi4g31166, Bradi4g31233, Bradi4g31380, Bradi4g31410, Bradi4g31920,
Bradi4g32020, Bradi4g32360, Bradi4g32634, Bradi4g32790, Bradi4g33020, Bradi4g33144, Bradi4g33275, Bradi4g34000, Bradi4g34530, Bradi4g34662, Bradi4g34820, Bradi4g35204, Bradi4g35336, Bradi4g35540, Bradi4g35620, Bradi4g35867, Bradi4g36127, Bradi4g36300, Bradi4g36420, Bradi4g36800, Bradi4g36956, Bradi4g36962, Bradi4g37420, Bradi4g37820, Bradi4g38000,
Bradi4g38310, Bradi4g38357, Bradi4g38363, Bradi4g38480, Bradi4g38510, Bradi4g38630, Bradi4g38840, Bradi4g38860, Bradi4g39080, Bradi4g39725, Bradi4g40047, Bradi4g40300, Bradi4g40473, Bradi4g40476, Bradi4g40616, Bradi4g41000, Bradi4g41030, Bradi4g41070, Bradi4g41117, Bradi4g41480, Bradi4g41628, Bradi4g41634, Bradi4g42060, Bradi4g42405, Bradi4g42433,
Bradi4g42649, Bradi4g42686, Bradi4g43280, Bradi4g43330, Bradi4g43870, Bradi4g44211, Bradi4g44290, Bradi4g44370, Bradi4g44427, Bradi4g44480, Bradi4g44684, Bradi4g44941, Bradi4g45180, Bradi5g00460, Bradi5g01155, Bradi5g01205, Bradi5g01235, Bradi5g01240, Bradi5g01616, Bradi5g01935, Bradi5g02160, Bradi5g02170, Bradi5g02218, Bradi5g02240, Bradi5g02367,
Bradi5g02453, Bradi5g02796, Bradi5g03090, Bradi5g03410, Bradi5g03490, Bradi5g03755, Bradi5g04120, Bradi5g04740, Bradi5g05176, Bradi5g05226, Bradi5g06127, Bradi5g06660, Bradi5g08162, Bradi5g08327, Bradi5g08527, Bradi5g08591, Bradi5g08830, Bradi5g09480, Bradi5g10080, Bradi5g10564, Bradi5g10787, Bradi5g10891, Bradi5g11670, Bradi5g12110, Bradi5g12330,
Bradi5g12730, Bradi5g13197, Bradi5g13330, Bradi5g13390, Bradi5g13823, Bradi5g13830, Bradi5g13840, Bradi5g13953, Bradi5g14160, Bradi5g14163, Bradi5g14250, Bradi5g14510, Bradi5g14640, Bradi5g14860, Bradi5g15090, Bradi5g15150, Bradi5g15480, Bradi5g16232, Bradi5g16850, Bradi5g17057, Bradi5g18525, Bradi5g18630, Bradi5g18760, Bradi5g18857, Bradi5g19590,
Bradi5g19734, Bradi5g19853, Bradi5g19868, Bradi5g20960, Bradi5g21260, Bradi5g21610, Bradi5g22170, Bradi5g22223, Bradi5g22466, Bradi5g22547, Bradi5g22660, Bradi5g22879, Bradi5g22940, Bradi5g22980, Bradi5g23340, Bradi5g23380, Bradi5g23542, Bradi5g23631, Bradi5g23790, Bradi5g23867, Bradi5g24696, Bradi5g24860, Bradi5g24917, Bradi5g25153, Bradi5g26670,
Bradi5g27073, Bradi5g27377, Bradi5g27530, Bradi5g27602
